# Photosynthesis > calvin cycle > NADPH-dependent malate dehydrogenase

Organism: Sequoiadendron giganteum
Source: MapMan bin assignment (PLAZA 5.0)

Genes assigned to this bin (1):
- SEGI_23614

Identifier: 1.2.12
Parent bin: Photosynthesis > calvin cycle
